Organism: Luteibacter rhizovicinus DSM 16549 LJ96, genome GCF_001887595.1 (Gammaproteobacteria); 3 of 12 orthologous groups of one pathway present.

- MenH, 2-succinyl-6-hydroxy-2,4-cyclohexadiene-1-carboxylate synthase (COG0596; EC 4.2.99.20): BJI69_RS02210 (WP_046968685.1, 353 aa), BJI69_RS04075 (WP_046967042.1, 311 aa), BJI69_RS05545 (WP_125902990.1, 332 aa), BJI69_RS06595 (WP_046965751.1, 559 aa), BJI69_RS06965 (WP_244465188.1, 436 aa), BJI69_RS07145 (WP_046965916.1, 257 aa), BJI69_RS08280 (WP_211258544.1, 272 aa), BJI69_RS08415 (WP_052767380.1, 249 aa), BJI69_RS08720 (WP_244465287.1, 234 aa), BJI69_RS09270 (WP_046968198.1, 521 aa), BJI69_RS09550 (WP_046967936.1, 278 aa), BJI69_RS09695 (WP_046967960.1, 295 aa), BJI69_RS10360 (WP_046967903.1, 253 aa), BJI69_RS10370 (WP_046967905.1, 332 aa), BJI69_RS10460 (WP_046968624.1, 320 aa), BJI69_RS13430 (WP_046977642.1, 318 aa), BJI69_RS14990 (WP_046967109.1, 259 aa), BJI69_RS15060 (WP_046967120.1, 303 aa), BJI69_RS15070 (WP_046967122.1, 339 aa), BJI69_RS15075 (WP_052767110.1, 364 aa), BJI69_RS17430 (WP_046969292.1, 440 aa), BJI69_RS17465 (WP_211258540.1, 299 aa), BJI69_RS17795 (WP_046967751.1, 300 aa), BJI69_RS18180 (WP_078023306.1, 282 aa), BJI69_RS18335 (WP_211258498.1, 297 aa), BJI69_RS18570 (WP_046967633.1, 256 aa), BJI69_RS18595 (WP_046967630.1, 355 aa), BJI69_RS19365 (WP_046967544.1, 275 aa), BJI69_RS19420 (WP_046967533.1, 345 aa), BJI69_RS19505 (WP_052767158.1, 358 aa), BJI69_RS19880 (WP_078023369.1, 332 aa), BJI69_RS19965 (WP_046967447.1, 283 aa), BJI69_RS21745 (WP_046968763.1, 338 aa)
  5-enolpyruvoyl-6-hydroxy-2-succinyl-cyclohex-3-ene-1-carboxylate = (1R,6R)-6-hydroxy-2-succinyl-cyclohexa-2,4-diene-1-carboxylate + pyruvate
- MenE/FadK, O-succinylbenzoic acid-CoA ligase (COG0318; EC 6.2.1.26): BJI69_RS09065 (WP_046968333.1, 559 aa), BJI69_RS14110 (WP_046966093.1, 565 aa), BJI69_RS19535 (WP_046967513.1, 587 aa)
  2-succinylbenzoate + ATP + CoA = 2-succinylbenzoyl-CoA + AMP + diphosphate
- FadM, 1,4-dihydroxy-2-naphthoyl-CoA hydrolase (COG0824; EC 3.1.2.28): BJI69_RS01180 (WP_046966285.1, 146 aa), BJI69_RS01505 (WP_046967272.1, 144 aa), BJI69_RS03310 (WP_046969620.1, 134 aa)
  1,4-dihydroxy-2-naphthoyl-CoA + H2O = 1,4-dihydroxy-2-naphthoate + CoA + H(+)
Not found in this genome: MenF (COG1169), MenD (COG1165), MenC (COG1441), MenB (COG0447), MenA (COG1575), MqnA (COG1427), Add (COG1816), MtnN (COG0775), MqnD (COG2107)

Pathway or system: Menaquinone biosynthesis.
